Exchange and demand reactions in Hyphomicrobium facile DSM 1565
Subsystem of EMBL GEMs Hyphomicrobium facile DSM 1565, a genome-scale metabolic model of Hyphomicrobium facile DSM 1565. It holds 146 reactions.

Boundary reactions, extracellular space, both ways: D-Glucose; H2O; H+; 2-Phosphoglycolate; 3,4-Dihydroxybenzoate; L-Leucine; 3-Oxoadipate; L-alanine-D-glutamate-meso-2,6-diaminoheptanedioate; 4-Hydroxybenzoate; Chloride; Acetaldehyde; Acetate; Phosphate; Ammonium; Agmatine; 2-Oxoglutarate; L-Malate; L-Cysteine; D-Alanine; L-Arginine; Maltose; N-Acetyl-D-glucosamine(anhydrous)N-Acetylmuramic acid; Fe3+; L-Lysine; Ornithine; L-Aspartate; Potassium; L-Proline; Methanol; Butanesulfonate; Butanesulfonate; Butyrate (n-C4:0); Benzoate; Calcium; Choline sulfate; Magnesium; Mn2+; Co2+; Zinc; Succinate; Formate; CO2; Cu2+; Cu+; O2; Diacetyl; Decanoate (n-C10:0); Dodecanoate (n-C12:0); D-Lactate; Dimethyl sulfide; Dimethyl sulfoxide; Deoxyribose; Phosphoethanolamine KDO(2)-lipid (A); D-Galacturonate; Hexadecanoate (n-C16:0); Hexadecenoate (n-C16:1); Octadecanoate (n-C18:0); Octadecenoate (n-C18:1); Tetradecanoate (n-C14:0); Ethanolamine; Ethanesulfonate; Ethanesulfonate; Ethanol; H2; Fe2+; Enterochelin; Fe-enterobactin; Formamide; D-Fructose; L-Fucose; Fumarate; Galactomannan(n=4 repeat units mannose, alpha-1,4 man); Galactomannan (n=600 repeat units mannose, alpha-1,4 man); Galactomannan(n=6 repeat units mannose, alpha-1,4 man); D-Glucuronate; D-Glyceraldehyde; Glycine betaine; Glycolate; Glycogen; Glycerol; Guanine; Hydrogen sulfide; Hexanesulfonate; 4-Hydroxyphenylacetate; Hypoxanthine; Taurine; Isobutyrate; L-Isoleucine; Indole; Isethionic acid; Isethionate; KDO(2)-lipid IV(A); L-alanine-D-glutamate; L-Lactate; D-Malate; Two linked disacharide pentapeptide murein units (uncrosslinked, middle of chain); Two disacharide linked murein units, pentapeptide crosslinked tetrapeptide (A2pm->D-ala) (middle of chain); Three disacharide linked murein units (pentapeptide crosslinked tetrapeptide (A2pm->D-ala) tetrapeptide corsslinked tetrapeptide (A2pm->D-ala)) (middle of chain); Two disacharide linked murein units, tetrapeptide corsslinked tetrapeptide (A2pm->D-ala) (middle of chain); Three disacharide linked murein units (tetrapeptide crosslinked tetrapeptide (A2pm->D-ala) & tetrapeptide corsslinked tetrapeptide (A2pm->D-ala)) (middle of chain); Two linked disacharide pentapeptide and tetrapeptide murein units (uncrosslinked, middle of chain); Two linked disacharide tetrapeptide murein units (uncrosslinked, middle of chain); Two linked disacharide tetrapeptide and tripeptide murein units (uncrosslinked, middle of chain); Two linked disacharide pentapeptide and tripeptide murein units (uncrosslinked, middle of chain); Molybdate; Methanesulfonate; NMN; Nitrite; N Ribosylnicotinamide C11H15N2O5; Nitrate; Nitric oxide; Oxaloacetate; Undecaprenyl diphosphate galactose-rhamnose-mannose-abequose-acetyl; Octanoate (n-C8:0); Orotate; Phenylacetic acid; Phthiocerol dimycocerosate A (Mtb); Phenylpropanoate; L-Prolinylglycine; Putrescine; Pyridoxine; Pyruvate; Quinate; Sulfate; Urate; L-Valine; Spermidine; Urea; D-Ribose; D-Sorbitol; Shikimate; Sulfite; Sulfur; Sulfoacetate; Sulfoacetate; D-tartrate; L-tartrate; Thiosulfate; Tetradecenoate (n-C14:1).

Boundary reactions, cytosol, leaves the system: 2-Octaprenyl-6-hydroxyphenol; 4-Hydroxy-benzyl alcohol; 5'-deoxyribose; Bis-molybdopterin guanine dinucleotide; Heme O; Lipoate (protein bound); Siroheme.